# ATP-dependent chromatin remodeling - Xiphias gladius (swordfish)
KEGG pathway xgl03082
Organism: Xiphias gladius (swordfish) (Eukaryotes > Animals > Fishes > other Teleostei)
The steps and any description are KEGG's general ones. This genome's genes are matched to them by orthology.
Class: Genetic Information Processing > Chromosome

Genes
pole3 (120790092): DNA polymerase epsilon subunit 3 [K02326; EC 2.7.7.7]
ruvbl1 (120807132): ruvB-like 1 [K04499; EC 5.6.2.4]
uchl5 (120791354): ubiquitin carboxyl-terminal hydrolase L5 [K05610; EC 3.4.19.12]
actb1 (120799714): actin, cytoplasmic 1 isoform X1 [K05692]
120804648: actin beta/gamma 1 [K05692]
actb2 (120807260): actin, cytoplasmic 2 [K05692]
hdac1 (120786688): histone deacetylase 1 isoform X1 [K06067; EC 3.5.1.98]
120789162: histone deacetylase 2 [K06067; EC 3.5.1.98]
120795513: probable histone deacetylase 1-B isoform X1 [K06067; EC 3.5.1.98]
120794060: transformation/transcription domain-associated protein [K08874]
yy1b (120789400): transcriptional repressor protein YY1b isoform X1 [K09201]
yy1a (120795312): transcriptional repressor protein YY1a [K09201]
rbbp4 (120786522): histone-binding protein RBBP4 isoform X1 [K10752]
120788386: histone-binding protein RBBP7 [K10752]
120795035: histone-binding protein RBBP4 [K10752]
120791769: late histone H2A.2.2 [K11251]
120796352: core histone macro-H2A.2 [K11251]
120797378: histone H2A.Z [K11251]
120802303: histone H2A-like [K11251]
120802355: histone H2AX [K11251]
120802521: histone H2A-like [K11251]
120802525: histone H2A-like [K11251]
120802526: histone H2A-like [K11251]
120802584: histone H2A [K11251]
120802683: histone H2A-like [K11251]
120802744: core histone macro-H2A.1 isoform X1 [K11251]
120802830: histone H2A [K11251]
120805670: histone H2A.V [K11251]
120806812: histone H2A [K11251]
120802955: histone acetyltransferase HTATIP [K11304; EC 2.3.1.48]
ing3 (120800914): inhibitor of growth protein 3 [K11319]
ep400 (120805069): E1A-binding protein p400 [K11320; EC 5.6.2.-]
brd8b (120785133): bromodomain-containing protein 8 [K11321]
brd8a (120803045): bromodomain-containing protein 8 [K11321]
epc1a (120789766): enhancer of polycomb-like protein [K11322]
120798806: enhancer of polycomb-like protein [K11322]
epc2 (120801811): enhancer of polycomb-like protein [K11322]
dmap1 (120790298): DNA methyltransferase 1-associated protein 1 [K11324]
morf4l1 (120793571): mortality factor 4-like protein 1 [K11339]
120794752: mortality factor 4-like protein 1 [K11339]
actl6a (120790807): actin-like protein 6A [K11340]
yeats4 (120799190): YEATS domain-containing protein 4 [K11341]
mrgbp (120804380): MRG-binding protein [K11343]
meaf6 (120786870): chromatin modification-related protein EAF6 [K11344]
mbd2 (120806573): methyl-CpG-binding domain protein 2 [K11590]
mbd3b (120791302): methyl-CpG-binding domain protein 3 [K11591]
mbd3a (120798634): methyl-CpG-binding domain protein 3 [K11591]
chd3 (120797139): chromodomain-helicase-DNA-binding protein 3 [K11642; EC 5.6.2.-]
chd4b (120784048): chromodomain-helicase-DNA-binding protein 4 [K11643; EC 5.6.2.-]
120786244: chromodomain-helicase-DNA-binding protein 4 [K11643; EC 5.6.2.-]
smarca4a (120783031): SWI/SNF-related matrix-associated actin-dependent regulator of chromatin subfamily A member 2/4 [K11647; EC 5.6.2.-]
120800033: SWI/SNF-related matrix-associated actin-dependent regulator of chromatin subfamily A member 2/4 [K11647; EC 5.6.2.-]
smarca2 (120805112): SWI/SNF-related matrix-associated actin-dependent regulator of chromatin subfamily A member 2/4 [K11647; EC 5.6.2.-]
smarcb1a (120805665): SWI/SNF-related matrix-associated actin-dependent regulator of chromatin subfamily B member 1 [K11648]
120806245: SWI/SNF-related matrix-associated actin-dependent regulator of chromatin subfamily B member 1 [K11648]
smarcc2 (120783291): SWI/SNF-related matrix-associated actin-dependent regulator of chromatin subfamily C [K11649]
smarcc1a (120783918): SWI/SNF-related matrix-associated actin-dependent regulator of chromatin subfamily C [K11649]
smarcc1b (120786051): SWI/SNF-related matrix-associated actin-dependent regulator of chromatin subfamily C [K11649]
smarcd1 (120783160): SWI/SNF-related matrix-associated actin-dependent regulator of chromatin subfamily D [K11650]
smarcd3b (120790091): SWI/SNF-related matrix-associated actin-dependent regulator of chromatin subfamily D [K11650]
smarcd2 (120793996): SWI/SNF-related matrix-associated actin-dependent regulator of chromatin subfamily D [K11650]
arid1aa (120783810): AT-rich interactive domain-containing protein 1 [K11653]
arid1ab (120786128): AT-rich interactive domain-containing protein 1 [K11653]
arid1b (120788789): AT-rich interactive domain-containing protein 1 [K11653]
120795643: AT-rich interactive domain-containing protein 1 [K11653]
smarca5 (120800846): SWI/SNF-related matrix-associated actin-dependent regulator of chromatin subfamily A member 5 [K11654; EC 5.6.2.-]
baz1a (120795539): bromodomain adjacent to zinc finger domain protein 1A [K11655]
chrac1 (120786094): chromatin accessibility complex protein 1 [K11656]
rsf1a (120791853): remodeling and spacing factor 1 [K11657]
rsf1b.1 (120802697): remodeling and spacing factor 1 [K11657]
baz1b (120791840): bromodomain adjacent to zinc finger domain protein 1B [K11658]
mta3 (120794272): metastasis-associated protein MTA [K11660]
mta1 (120795027): metastasis-associated protein MTA [K11660]
mta2 (120797332): metastasis-associated protein MTA [K11660]
120794411: helicase SRCAP/SWR1 [K11661; EC 5.6.2.-]
actr6 (120793103): actin-related protein 6 [K11662]
znhit1 (120797306): zinc finger HIT domain-containing protein 1 [K11663]
vps72a (120785948): vacuolar protein sorting-associated protein 72 [K11664]
ino80 (120789075): chromatin-remodeling ATPase INO80 [K11665; EC 5.6.2.-]
ino80b (120797773): INO80 complex subunit B [K11666]
ino80c (120783702): INO80 complex subunit C [K11667]
ino80da (120801261): INO80 complex subunit D [K11668]
ino80e (120784124): INO80 complex subunit E [K11669]
tfpt (120784397): TCF3 fusion partner [K11670]
nfrkb (120802991): nuclear factor related to kappa-B-binding protein [K11671]
actr5 (120803354): actin-related protein 5 [K11672]
actr8 (120803649): actin-related protein 8 [K11673]
mcrs1 (120806998): microspherule protein 1 [K11674]
brd7 (120796516): bromodomain-containing protein 7 [K11723]
120799754: nucleosome-remodeling factor subunit BPTF [K11728]
120782958: protein polybromo-1 [K11757]
pbrm1l (120807493): protein polybromo-1 [K11757]
arid2 (120798750): AT-rich interactive domain-containing protein 2 [K11765]
120785810: zinc finger protein ubi-d4-like isoform X1 [K13196]
dpf2 (120802779): zinc finger protein ubi-d4 isoform X1 [K13196]
baz2a (120803572): bromodomain adjacent to zinc finger domain protein 2A [K15224]
ss18 (120798787): protein SSXT [K15623]
120803816: protein SSXT [K15623]
brd9 (120784623): bromodomain-containing protein 9 [K22184]
phf10 (120783303): BRG1-associated factor 45A [K22197]
dpf3 (120789020): zinc finger protein neuro-d4/cer-d4 [K22198]
dpf1 (120792548): zinc finger protein neuro-d4/cer-d4 [K22198]
120795153: zinc finger protein neuro-d4/cer-d4 [K22198]
gatad2b (120786208): transcriptional repressor p66 [K23194]
gatad2ab (120790834): transcriptional repressor p66 [K23194]
120799068: transcriptional repressor p66 [K23194]
phf6 (120785212): PHD finger protein 6 [K23310]
phf11 (120801351): PHD finger protein 6 [K23310]
zgc:92664 (120797053): chromatin complexes subunit BAP18 [K23406]
120802823: chromatin complexes subunit BAP18 [K23406]
120806876: B-cell CLL/lymphoma 7 protein family member A-like [K25605]
bicra (120791716): BRD4-interacting chromatin-remodeling complex-associated protein [K25612]
120792849: cat eye syndrome critical region protein 2 [K25830]
baz2ba (120788219): bromodomain adjacent to zinc finger domain protein 2B [K26167]
120801205: bromodomain adjacent to zinc finger domain protein 2B [K26167]
120806427: cyclin-dependent kinase 2-associated protein 1 [K26454]
